A KEGG organism pathway
Organism: Pyrenophora tritici-repentis (Eukaryotes > Fungi > Ascomycetes > Dothideomycetes)
Derived from the reference map by orthology, which does not show that the pathway is active here.

[Interactions and regulation (reference wiring, genes placed by orthology)]
PtrM4_043220 binds PtrM4_127150.
The complex of PtrM4_067360/PtrM4_135270 + PtrM4_106540 binds the complex of PtrM4_098590/PtrM4_138370 + PtrM4_012050.
PtrM4_098590/PtrM4_138370 binds PtrM4_012050.

[Genes]
PtrM4_127150 (6347775): (RefSeq) TEL1, Phosphatidylinositol kinase and protein kinase PI-3 kinase family [K00914; EC 2.7.1.137]
PtrM4_039460 (90954680): (RefSeq) hypothetical protein [K00921; EC 2.7.1.150]
PtrM4_076530 (6348622): (RefSeq) PhoA, Alkaline phosphatase [K01077; EC 3.1.3.1]
PtrM4_007460 (6340472): V-type H+-transporting ATPase subunit H [K02144]
PtrM4_131600 (6349190): (RefSeq) NtpA, Archaeal-vacuolar-type H+-ATPase subunit A [K02145; EC 7.1.2.2]
PtrM4_060570 (6340731): V-type H+-transporting ATPase subunit d [K02146]
PtrM4_101790 (6344351): V-type H+-transporting ATPase subunit B [K02147]
PtrM4_009940 (6340325): V-type H+-transporting ATPase subunit C [K02148]
PtrM4_034550 (6347268): V-type H+-transporting ATPase subunit D [K02149]
PtrM4_111010 (6343622): V-type H+-transporting ATPase subunit E [K02150]
PtrM4_072810 (6349437): V-type H+-transporting ATPase subunit F [K02151]
PtrM4_114600 (6342789): V-type H+-transporting ATPase subunit G [K02152]
PtrM4_007000 (6340147): V-type H+-transporting ATPase 16kDa proteolipid subunit [K02155]
PtrM4_083130 (6348371): V-type H+-transporting ATPase 16kDa proteolipid subunit [K02155]
PtrM4_034500 (6347264): V-type H+-transporting ATPase 21kDa proteolipid subunit [K03661]
PtrM4_039890 (6345647): Ras-related C3 botulinum toxin substrate 1 [K04392]
PtrM4_105890 (6344079): dynactin 1 [K04648]
PtrM4_041580 (6345497): protein transport protein SEC61 subunit gamma and related proteins [K07342]
PtrM4_098590 (6341710): tubulin alpha [K07374]
PtrM4_138370 (6346089): tubulin alpha [K07374]
PtrM4_012050 (6340183): tubulin beta [K07375]
PtrM4_043220 (6345343): Ras-related protein Rab-5B [K07888]
PtrM4_106540 (6344030): (RefSeq) GTPase SAR1 and related small G protein [K07897; EC 3.6.5.2]
PtrM4_136420 (6346277): calnexin [K08054]
PtrM4_035480 (6347353): (RefSeq) SPS1, Serine-threonine protein kinase [K08333; EC 2.7.11.1]
PtrM4_028330 (6339001): ubiquitin-like modifier-activating enzyme ATG7 [K08337]
PtrM4_065110 (6341145): autophagy-related protein 5 [K08339]
PtrM4_096250 (90956377): GABA(A) receptor-associated protein [K08341]
PtrM4_069060 (6341506): cysteine protease ATG4 [K08342; EC 3.4.22.-]
PtrM4_125860 (6347663): ubiquitin-like-conjugating enzyme ATG3 [K08343]
PtrM4_033770 (6347188): vesicle-associated membrane protein 7 [K08515]
PtrM4_095550 (6341991): vesicle transport protein SEC22 [K08517]
PtrM4_129100 (90957430): protein transport protein SEC61 subunit beta [K09481]
PtrM4_067360 (6341357): dynein cytoplasmic 1 heavy chain [K10413]
PtrM4_135270 (6346373): dynein cytoplasmic 1 intermediate chain [K10415]
PtrM4_117140 (6343003): dynein light chain LC8-type [K10418]
PtrM4_111620 (6343570): dynein light chain roadblock-type [K10419]
PtrM4_004070 (6340175): dynactin 4 [K10426]
PtrM4_086140 (6348115): dynactin 5 [K10427]
PtrM4_018590 (6339311): dynactin 6 [K10428]
PtrM4_110130 (6343710): protein transport protein SEC61 subunit alpha [K10956]
PtrM4_052610 (6344981): hepatocyte growth factor-regulated tyrosine kinase substrate [K12182]
PtrM4_060840 (6340762): centractin [K16575]
PtrM4_013010 (6338607): vacuolar protein sorting-associated protein 11 [K20179]
PtrM4_103450 (90956573): vacuolar protein sorting-associated protein 16 [K20180]
PtrM4_016420 (6338805): vacuolar protein sorting-associated protein 18 [K20181]
PtrM4_138000 (6346127): vacuolar protein sorting-associated protein 33A [K20182]
PtrM4_110300 (6343692): Vam6/Vps39-like protein vacuolar protein sorting-associated protein 39 [K20183]
PtrM4_069220 (90955611): vacuolar protein sorting-associated protein 41 [K20184]
PtrM4_048600 (6344645): vacuolar fusion protein MON1 [K20195]
PtrM4_083010 (6348381): UV radiation resistance-associated gene protein [K21249]
PtrM4_047490 (6344540): NADPH oxidase 2 [K21421; EC 1.-.-.-]

The pathway described above: Phagosome - Pyrenophora tritici-repentis
KEGG pathway ptrr04145
Class: Cellular Processes > Transport and catabolism
